Organism: Polynucleobacter campilacus. Proteins placed by automatic annotation (unreviewed entries).

Member: molybdopterin synthase (EC 2.8.1.12). Genes: CBI31_00690 (A0A254PW60)
  2 [molybdopterin-synthase sulfur-carrier protein]-C-terminal-Gly-aminoethanethioate + cyclic pyranopterin phosphate + H2O = molybdopterin + 2 [molybdopterin-synthase sulfur-carrier protein]-C-terminal Gly-Gly + 2 H(+) [RHEA:26333]
Member: molybdopterin adenylyltransferase (EC 2.7.7.75). Genes: CBI31_02655 (A0A254Q2U6)
  molybdopterin + ATP + H(+) = adenylyl-molybdopterin + diphosphate [RHEA:31331]
Member: molybdopterin molybdotransferase (EC 2.10.1.1). Genes: CBI31_00405 (A0A254Q769), CBI31_00680 (A0A254Q7B8)
  adenylyl-molybdopterin + molybdate = Mo-molybdopterin + AMP + H(+) [RHEA:35047]
Member: GTP 3',8-cyclase (EC 4.1.99.22). Genes: moaA (CBI31_00415, A0A254PW10)
  GTP + AH2 + S-adenosyl-L-methionine = (8S)-3',8-cyclo-7,8-dihydroguanosine 5'-triphosphate + 5'-deoxyadenosine + L-methionine + A + H(+) [RHEA:49576]
Member: cyclic pyranopterin monophosphate synthase (EC 4.6.1.17). Genes: moaC (CBI31_05110, A0A254PYS8)
  (8S)-3',8-cyclo-7,8-dihydroguanosine 5'-triphosphate = cyclic pyranopterin phosphate + diphosphate [RHEA:49580]
Other members. Genes: CBI31_05120 (A0A254PT52)

Pathway: molybdopterin biosynthesis (cofactor biosynthesis) in Polynucleobacter campilacus.
